A KEGG organism pathway
Organism: Pleomorphomonas sp. SM30 (Prokaryotes > Bacteria > Alphaproteobacteria > Pleomorphomonas)
The steps and any description are KEGG's general ones. This genome's genes are matched to them by orthology.

Reactions
- 1D-myo-Inositol 3-phosphate => myo-Inositol. 1D-myo-Inositol 3-phosphate + H2O <=> myo-Inositol + Orthophosphate (R01187, EC 3.1.3.25). Catalysed by myo-inositol-1(or 4)-monophosphatase: suhB_2 (OHA_1_03710), hisN_1 (OHA_1_01851), suhB_3 (OHA_1_04234).
- 1-Phosphatidyl-D-myo-inositol => Inositol 1-phosphate. 1-Phosphatidyl-D-myo-inositol + H2O <=> Inositol 1-phosphate + 1,2-Diacyl-sn-glycerol (R03332, EC 3.1.4.3). Catalysed by phospholipase C: plcN (OHA_1_00518).
- Inositol 1-phosphate => myo-Inositol. Inositol 1-phosphate + H2O <=> myo-Inositol + Orthophosphate (R01185, EC 3.1.3.25). Catalysed by myo-inositol-1(or 4)-monophosphatase: suhB_2, hisN_1, suhB_3.
- myo-Inositol <=> 2,4,6/3,5-Pentahydroxycyclohexanone. myo-Inositol + NAD+ <=> 2,4,6/3,5-Pentahydroxycyclohexanone + NADH + H+ (R01183, EC 1.1.1.18). Catalysed by myo-inositol 2-dehydrogenase / D-chiro-inositol 1-dehydrogenase: idhA (OHA_2_00006).
- 2,4,6/3,5-Pentahydroxycyclohexanone <=> 3D-3,5/4-Trihydroxycyclohexane-1,2-dione. 2,4,6/3,5-Pentahydroxycyclohexanone <=> 3D-3,5/4-Trihydroxycyclohexane-1,2-dione + H2O (R02782, EC 4.2.1.44). Catalysed by inosose dehydratase: iolE (OHA_2_00009).
- 3D-3,5/4-Trihydroxycyclohexane-1,2-dione => 5-Deoxy-D-glucuronate. 3D-3,5/4-Trihydroxycyclohexane-1,2-dione + H2O <=> 5-Deoxy-D-glucuronate (R08603, EC 3.7.1.22). Catalysed by 3D-(3,5/4)-trihydroxycyclohexane-1,2-dione acylhydrolase (decyclizing): iolD (OHA_2_00008).
- 5-Deoxy-D-glucuronate <=> 2-Deoxy-5-keto-D-gluconic acid (R08503, EC 5.3.1.30). Catalysed by 5-deoxy-glucuronate isomerase: iolB (OHA_2_00010).
- 2-Deoxy-5-keto-D-gluconic acid => 2-Deoxy-5-keto-D-gluconic acid 6-phosphate. 2-Deoxy-5-keto-D-gluconic acid + ATP <=> 2-Deoxy-5-keto-D-gluconic acid 6-phosphate + ADP (R05661, EC 2.7.1.92). Catalysed by 5-dehydro-2-deoxygluconokinase: iolC (OHA_2_00007).
- 3-Oxopropanoate => Acetyl-CoA. 3-Oxopropanoate + CoA + NAD+ <=> Acetyl-CoA + CO2 + NADH + H+ (R00705, EC 1.2.1.18, 1.2.1.27). Catalysed by malonate-semialdehyde dehydrogenase (acetylating) / methylmalonate-semialdehyde dehydrogenase: mmsA_1 (OHA_1_01365), mmsA_2 (OHA_1_01598).
- 3-Oxopropanoate => Acetyl-CoA. 3-Oxopropanoate + CoA + NADP+ <=> Acetyl-CoA + CO2 + NADPH + H+ (R00706, EC 1.2.1.18). Catalysed by malonate-semialdehyde dehydrogenase (acetylating) / methylmalonate-semialdehyde dehydrogenase: mmsA_1, mmsA_2.
- Glycerone phosphate => D-Glyceraldehyde 3-phosphate. D-Glyceraldehyde 3-phosphate <=> Glycerone phosphate (R01015, EC 5.3.1.1). Catalysed by triosephosphate isomerase (TIM): tpiA (OHA_1_00195).
- myo-Inositol 4-phosphate => myo-Inositol. myo-Inositol 4-phosphate + H2O <=> myo-Inositol + Orthophosphate (R01186, EC 3.1.3.25). Catalysed by myo-inositol-1(or 4)-monophosphatase: suhB_2, hisN_1, suhB_3.
- Phytic acid => D-myo-Inositol 1,2,4,5,6-pentakisphosphate. Phytic acid + H2O <=> D-myo-Inositol 1,2,4,5,6-pentakisphosphate + Orthophosphate (R03371, EC 3.1.3.8). Catalysed by 3-phytase: phyC (OHA_1_02105).
- D-Glucose 6-phosphate <=> 1D-myo-Inositol 3-phosphate (R07324, EC 5.5.1.4). Catalysed by myo-inositol-1-phosphate synthase: ino1 (OHA_1_01504).
- 1D-chiro-Inositol <=> 1-Keto-D-chiro-inositol. 1D-chiro-Inositol + NAD+ <=> 1-Keto-D-chiro-inositol + NADH + H+ (R09951, EC 1.1.1.369). Catalysed by myo-inositol 2-dehydrogenase / D-chiro-inositol 1-dehydrogenase: idhA.

Name of this pathway: Inositol phosphate metabolism - Pleomorphomonas sp. SM30
KEGG pathway pleo00562
Class: Metabolism > Carbohydrate metabolism
